Organism: Morganella psychrotolerans. Proteins placed by automatic annotation (unreviewed entries).

Sub-pathway: 1,4-dihydroxy-2-naphthoate from chorismate
Step 1 of 7: isochorismate synthase (EC 5.4.4.2). Genes: menF (AYY18_01570, A0A1B8HUA6)
  chorismate = isochorismate [RHEA:18985]
Step 2 of 7: 2-succinyl-5-enolpyruvyl-6-hydroxy-3-cyclohexene-1-carboxylic-acid synthase (EC 2.2.1.9). Genes: menD (AYY18_01565, A0A1B8HUH6)
  isochorismate + 2-oxoglutarate + H(+) = 5-enolpyruvoyl-6-hydroxy-2-succinyl-cyclohex-3-ene-1-carboxylate + CO2 [RHEA:25593]
Step 3 of 7: 2-succinyl-6-hydroxy-2,4-cyclohexadiene-1-carboxylate synthase (EC 4.2.99.20). Genes: menH (AYY18_01560, A0A1B8HUL2)
  5-enolpyruvoyl-6-hydroxy-2-succinyl-cyclohex-3-ene-1-carboxylate = (1R,6R)-6-hydroxy-2-succinyl-cyclohexa-2,4-diene-1-carboxylate + pyruvate [RHEA:25597]
Step 4 of 7: o-succinylbenzoate synthase (EC 4.2.1.113). Genes: menC (AYY18_01550, A0A1B8HUA2)
  (1R,6R)-6-hydroxy-2-succinyl-cyclohexa-2,4-diene-1-carboxylate = 2-succinylbenzoate + H2O [RHEA:10196]
Step 6 of 7: 1,4-dihydroxy-2-naphthoyl-CoA synthase (EC 4.1.3.36). Genes: menB (AYY18_01555, A0A1B8HUA9)
  2-succinylbenzoyl-CoA + H(+) = 1,4-dihydroxy-2-naphthoyl-CoA + H2O [RHEA:26562]

Pathway: 1,4-dihydroxy-2-naphthoate biosynthesis (quinol/quinone metabolism) in Morganella psychrotolerans.
